Pathway: Riboflavin metabolism - Geothrix oryzae
KEGG pathway gex00740
Organism: Geothrix oryzae (Prokaryotes > Bacteria > Acidobacteriota > Geothrix)
The steps and any description are KEGG's general ones. This genome's genes are matched to them by orthology.
Only part of this genome's gene assignments is listed here.
Class: Metabolism > Metabolism of cofactors and vitamins

Riboflavin biosynthesis, plants and bacteria, GTP => riboflavin/FMN/FAD (module M00125, complete in this genome):
1. GTP => 2,5-Diamino-6-(5-phospho-D-ribosylamino)pyrimidin-4(3H)-one. GTP + 4 H2O <=> Formate + 2,5-Diamino-6-(5-phospho-D-ribosylamino)pyrimidin-4(3H)-one + 2 Orthophosphate (R00425, EC 3.5.4.25). Catalysed by GTP cyclohydrolase II: GETHOR_08670; 3,4-dihydroxy 2-butanone 4-phosphate synthase / GTP cyclohydrolase II: ribBA (GETHOR_19580).
2. 2,5-Diamino-6-(5-phospho-D-ribosylamino)pyrimidin-4(3H)-one => 5-Amino-6-(5'-phosphoribosylamino)uracil. 2,5-Diamino-6-(5-phospho-D-ribosylamino)pyrimidin-4(3H)-one + H2O <=> 5-Amino-6-(5'-phosphoribosylamino)uracil + Ammonia (R03459, EC 3.5.4.26). Catalysed by diaminohydroxyphosphoribosylaminopyrimidine deaminase / 5-amino-6-(5-phosphoribosylamino)uracil reductase: GETHOR_29160.
3. 5-Amino-6-(5'-phosphoribosylamino)uracil => 5-Amino-6-(5'-phospho-D-ribitylamino)uracil. 5-Amino-6-(5'-phospho-D-ribitylamino)uracil + NADP+ <=> 5-Amino-6-(5'-phosphoribosylamino)uracil + NADPH + H+ (R03458, EC 1.1.1.193). Catalysed by diaminohydroxyphosphoribosylaminopyrimidine deaminase / 5-amino-6-(5-phosphoribosylamino)uracil reductase: GETHOR_29160.
4. 5-Amino-6-(5'-phospho-D-ribitylamino)uracil => 5-Amino-6-(1-D-ribitylamino)uracil. 5-Amino-6-(5'-phospho-D-ribitylamino)uracil + H2O <=> 5-Amino-6-(1-D-ribitylamino)uracil + Orthophosphate (R07280, EC 3.1.3.104). Catalysed by FMN hydrolase / 5-amino-6-(5-phospho-D-ribitylamino)uracil phosphatase: GETHOR_25410.
5. New starting compound: D-Ribulose 5-phosphate => L-3,4-Dihydroxybutan-2-one 4-phosphate. D-Ribulose 5-phosphate <=> L-3,4-Dihydroxybutan-2-one 4-phosphate + Formate (R07281, EC 4.1.99.12). Catalysed by 3,4-dihydroxy 2-butanone 4-phosphate synthase / GTP cyclohydrolase II: ribBA.
6. 5-Amino-6-(1-D-ribitylamino)uracil + L-3,4-Dihydroxybutan-2-one 4-phosphate => 6,7-Dimethyl-8-(D-ribityl)lumazine. 5-Amino-6-(1-D-ribitylamino)uracil + L-3,4-Dihydroxybutan-2-one 4-phosphate <=> 6,7-Dimethyl-8-(D-ribityl)lumazine + 2 H2O + Orthophosphate (R04457, EC 2.5.1.78). Catalysed by 6,7-dimethyl-8-ribityllumazine synthase: ribH (GETHOR_07560).
7. 6,7-Dimethyl-8-(D-ribityl)lumazine => Riboflavin. 2 6,7-Dimethyl-8-(D-ribityl)lumazine <=> Riboflavin + 5-Amino-6-(1-D-ribitylamino)uracil (R00066, EC 2.5.1.9). Catalysed by riboflavin synthase: ribE (GETHOR_02100).
8. Riboflavin => FMN. ATP + Riboflavin <=> ADP + FMN (R00549, EC 2.7.1.26). Catalysed by riboflavin kinase / FMN adenylyltransferase: GETHOR_29010.
9. FMN => FAD. ATP + FMN <=> Diphosphate + FAD (R00161, EC 2.7.7.2). Catalysed by riboflavin kinase / FMN adenylyltransferase: GETHOR_29010.

Further reactions:
  FMN => Riboflavin. FMN + H2O <=> Riboflavin + Orthophosphate (R00548, EC 3.1.3.102). Catalysed by FMN hydrolase / 5-amino-6-(5-phospho-D-ribitylamino)uracil phosphatase: GETHOR_25410.
  Dimethylallyl phosphate + Reduced FMN => Prenylated FMNH2. Dimethylallyl phosphate + Reduced FMN <=> Prenylated FMNH2 + Orthophosphate (R11225, EC 2.5.1.129). Catalysed by flavin prenyltransferase: ubiX (GETHOR_19540).

Modules complete in this genome:
  Riboflavin biosynthesis, plants and bacteria, GTP => riboflavin/FMN/FAD (M00125)
